Organism: Gossypium mustelinum. Proteins placed by automatic annotation (unreviewed entries).

Sub-pathway: CoA from (R)-pantothenate
Step 1 of 5: pantothenate kinase (EC 2.7.1.33). Genes: E1A91_D12G311000v1 (A0A5D2SL05)
  (R)-pantothenate + ATP = (R)-4'-phosphopantothenate + ADP + H(+) [RHEA:16373]
  (R)-4'-phosphopantetheine + H2O = (R)-pantetheine + phosphate [RHEA:68328]
  (R)-4'-phosphopantothenate + H2O = (R)-pantothenate + phosphate [RHEA:68332]
  (R)-4'-phosphopantetheine sulfonate + H2O = (R)-pantetheine sulfonate + phosphate [RHEA:68336]
Step 1 of 5: pantothenate kinase (EC 2.7.1.33). Genes: E1A91_A11G001000v1 (A0A5D2X0A9)
  (R)-pantothenate + ATP = (R)-4'-phosphopantothenate + ADP + H(+) [RHEA:16373]
  (R)-4'-phosphopantothenate + H2O = (R)-pantothenate + phosphate [RHEA:68332]
  (R)-4'-phosphopantetheine + H2O = (R)-pantetheine + phosphate [RHEA:68328]
  (R)-4'-phosphopantetheine sulfonate + H2O = (R)-pantetheine sulfonate + phosphate [RHEA:68336]
Step 1 of 5: pantothenate kinase (EC 2.7.1.33). Genes: E1A91_A12G298700v1 (A0A5D2X0D3)
  (R)-pantothenate + ATP = (R)-4'-phosphopantothenate + ADP + H(+) [RHEA:16373]
  (R)-4'-phosphopantothenate + H2O = (R)-pantothenate + phosphate [RHEA:68332]
  (R)-4'-phosphopantetheine sulfonate + H2O = (R)-pantetheine sulfonate + phosphate [RHEA:68336]
  (R)-4'-phosphopantetheine + H2O = (R)-pantetheine + phosphate [RHEA:68328]

Pathway: coenzyme A biosynthesis (cofactor biosynthesis) in Gossypium mustelinum.
